Maturity onset diabetes of the young - Ursus arctos (brown bear)
KEGG pathway uah04950
Organism: Ursus arctos (brown bear) (Eukaryotes > Animals > Mammals > Carnivora)
Genes are placed on KEGG's reference pathway by orthology. The organism may not use every step.
Class: Human Diseases > Endocrine and metabolic disease

About 2-5% of type II diabetic patients suffer from a monogenic disease with autosomal dominant inheritance. This monogenic form of type II diabetes is called maturity onset diabetes of the young (MODY). We now know that MODY is caused by heterozygous mutations in at least five genes encoding transcription factors: HNF4alpha (MODY1), HNF1alpha (MODY3), PDX1 (MODY4), HNF1beta (MODY5) and NEUROD1 (MODY6). MODY2, which is so far the only subtype not related to a transcription factor, is caused by mutations in the glucokinase gene. Mutations of MODY transcription factor genes lead to abnormal expression of genes involved in pancreatic islet development and metabolism.

## Interactions and regulation (reference wiring, genes placed by orthology)
- Key: -> activation, -| inhibition, => induced expression, =| repressed expression, --- binding, -+- dissociation, ..> indirect effect, -/- lost interaction, ... state change.
- HHEX ..> PDX1
- PDX1 => NR5A2
- MNX1 ..> PDX1
- ONECUT1 => PDX1
- ONECUT1 => HNF1B; NEUROG3
- NEUROG3 => NKX2-2; PAX6; PAX4; NEUROD1
- NKX2-2 ..> NKX6-1
- HES1 -| NEUROG3
- FOXA2 => PDX1
- PDX1 => NKX6-1; HNF4A
- HNF4A => PKLR; SLC2A2
- PAX6 => PDX1; IAPP; GCK; INS
- HNF1A => HNF4A; HNF4G; FOXA3
- NKX2-2 => INS; GCK; IAPP
- NEUROD1 => INS; GCK; IAPP

## Genes
- INS (113243960): insulin [K04526]
- HES1 (113253430): transcription factor HES-1 [K06054]
- HNF4A (113258630): hepatocyte nuclear factor 4-alpha isoform X5 [K07292]
- SLC2A2 (113255119): solute carrier family 2, facilitated glucose transporter member 2 [K07593]
- PDX1 (113251032): pancreas/duodenum homeobox protein 1 [K07594]
- HHEX (113243171): hematopoietically-expressed homeobox protein HHEX [K08024]
- MNX1 (113241429): motor neuron and pancreas homeobox protein 1 [K08025]
- ONECUT1 (113269640): hepatocyte nuclear factor 6 [K08026]
- NR5A2 (113242579): nuclear receptor subfamily 5 group A member 2 isoform X3 [K08027]
- NEUROG3 (113258916): neurogenin-3 [K08028]
- NKX2-2 (113246776): homeobox protein Nkx-2.2 [K08029]
- NKX6-1 (113263039): homeobox protein Nkx-6.1 [K08030]
- PAX6 (113264896): paired box protein Pax-6 isoform X3 [K08031]
- PAX4 (113266562): LOW QUALITY PROTEIN: paired box protein Pax-4 [K08032]
- NEUROD1 (113248942): neurogenic differentiation factor 1 [K08033]
- HNF1B (113268937): hepatocyte nuclear factor 1-beta isoform X1 [K08034]
- FOXA2 (113246774): hepatocyte nuclear factor 3-beta isoform X1 [K08035]
- HNF1A (113267058): hepatocyte nuclear factor 1-alpha isoform X2 [K08036]
- HNF4G (113253035): hepatocyte nuclear factor 4-gamma isoform X1 [K08037]
- FOXA3 (113243409): hepatocyte nuclear factor 3-gamma [K08038]
- IAPP (113257826): islet amyloid polypeptide isoform X2 [K08039]
- BHLHA15 (113267928): class A basic helix-loop-helix protein 15 [K08040]
- PKLR (113245274): pyruvate kinase PKLR isoform X2 [K12406; EC 2.7.1.40]
- GCK (113257909): LOW QUALITY PROTEIN: hexokinase-4 [K12407; EC 2.7.1.2]
- RFX6 (113259660): DNA-binding protein RFX6 [K19521]
